Reactions with no subsystem in Flavobacterium frigidarium (part 1 of 3)
Subsystem of Flavobacterium_frigidarium_A8_bc54__testmultiplegenomes.RAST.fbamodel (TheMEMOLab/SalmonMicrobialGenomeAtlas_SMGA), a genome-scale metabolic model of Flavobacterium frigidarium. It holds 306 reactions and 307 genes.

1. NADH dehydrogenase (menaquinone-8 & 0 protons) (rxn08971_c0), EC 1.6.5.3
   NADH + H+ + Menaquinone 8 => NAD + Menaquinol 8  (cytosol_0)
   Genes: Flavobacterium_frigidarium_A8_bc54__testmultiplegenomes.RAST.CDS.4217 or Flavobacterium_frigidarium_A8_bc54__testmultiplegenomes.RAST.CDS.2956

2. Malate dehydrogenase (menaquinone 8 as acceptor) (rxn08901_c0), EC 1.1.99.16
   L-Malate + Menaquinone 8 => Oxaloacetate + Menaquinol 8  (cytosol_0)
   Genes: Flavobacterium_frigidarium_A8_bc54__testmultiplegenomes.RAST.CDS.4033

3. D glucose 6 phosphate aldose ketose isomerase (rxn00558_c0), EC 5.3.1.9
   D-glucose-6-phosphate <=> D-fructose-6-phosphate  (cytosol_0)
   Genes: Flavobacterium_frigidarium_A8_bc54__testmultiplegenomes.RAST.CDS.835 or Flavobacterium_frigidarium_A8_bc54__testmultiplegenomes.RAST.CDS.712

4. D mannose 6 phosphate aldose ketose isomerase (rxn00559_c0), EC 5.3.1.8
   D-mannose-6-phosphate <=> D-fructose-6-phosphate  (cytosol_0)
   Genes: Flavobacterium_frigidarium_A8_bc54__testmultiplegenomes.RAST.CDS.1807

5. 3-Hydroxy-2-methylpropanoate:NAD+ oxidoreductase (rxn01480_c0), EC 1.1.1.31
   NAD + 3-Hydroxyisobutyrate <=> NADH + H+ + 3-Oxo-2-methylpropanoate  (cytosol_0)
   Genes: (Flavobacterium_frigidarium_A8_bc54__testmultiplegenomes.RAST.CDS.3764 or Flavobacterium_frigidarium_A8_bc54__testmultiplegenomes.RAST.CDS.3763 or Flavobacterium_frigidarium_A8_bc54__testmultiplegenomes.RAST.CDS.3765) or Flavobacterium_frigidarium_A8_bc54__testmultiplegenomes.RAST.CDS.4567

6. Dihydrolipoamide:NAD+ oxidoreductase (rxn01241_c0), EC 1.8.1.4
   NAD + Dihydrolipoamide <=> NADH + H+ + Lipoamide  (cytosol_0)
   Genes: Flavobacterium_frigidarium_A8_bc54__testmultiplegenomes.RAST.CDS.4134 or Flavobacterium_frigidarium_A8_bc54__testmultiplegenomes.RAST.CDS.2461

7. protein dithiol NADP plus oxidoreductase (rxn06526_c0), EC 1.8.1.8
   NADP + Protein dithiol <=> NADPH + H+ + Protein disulfide  (cytosol_0)
   Genes: Flavobacterium_frigidarium_A8_bc54__testmultiplegenomes.RAST.CDS.2468 or Flavobacterium_frigidarium_A8_bc54__testmultiplegenomes.RAST.CDS.2467

8. palmitoyl-lipoteichoic acid synthesis (n=24), linked, glucose substituted (rxn10298_c0), EC 2.4.1.52
   24 UDP-glucose + Palmitoyllipoteichoic acid (n=24), linked, unsubstituted <=> 24 UDP + Palmitoyllipoteichoic acid (n=24), linked, glucose substituted  (cytosol_0)
   Genes: Flavobacterium_frigidarium_A8_bc54__testmultiplegenomes.RAST.CDS.4039

9. FACOAL160(ISO) (rxn05250_c0), EC 6.2.1.3
   ATP + CoA + fa6 => PPi + AMP + fa6coa  (cytosol_0)
   Genes: Flavobacterium_frigidarium_A8_bc54__testmultiplegenomes.RAST.CDS.2298 or Flavobacterium_frigidarium_A8_bc54__testmultiplegenomes.RAST.CDS.2299

10. isohexadecanoyl-1-acylglycerol-3-phosphate O-acyltransferase (rxn10219_c0), EC 2.3.1.51
   fa6coa + 1-isohexadecanoyl-sn-glycerol 3-phosphate => CoA + H+ + 1,2-diisohexadecanoyl-sn-glycerol 3-phosphate  (cytosol_0)
   Genes: Flavobacterium_frigidarium_A8_bc54__testmultiplegenomes.RAST.CDS.488

11. isohexadecanoyl-phosphatidate cytidylyltransferase (rxn10225_c0), EC 2.7.7.41
   CTP + 1,2-diisohexadecanoyl-sn-glycerol 3-phosphate => PPi + H+ + CDP-1,2-diisohexadecanoylglycerol  (cytosol_0)
   Genes: Flavobacterium_frigidarium_A8_bc54__testmultiplegenomes.RAST.CDS.3996

12. isohexadecanoyl-CDPdiacylglycerol-serine O-phosphatidyltransferase (rxn10231_c0), EC 2.7.8.8
   L-Serine + CDP-1,2-diisohexadecanoylglycerol => CMP + 2 H+ + Diisohexadecanoylphosphatidylserine  (cytosol_0)
   Genes: Flavobacterium_frigidarium_A8_bc54__testmultiplegenomes.RAST.CDS.1785 or Flavobacterium_frigidarium_A8_bc54__testmultiplegenomes.RAST.CDS.1784

13. isohexadecanoyl-phosphatidylserine decarboxylase (rxn10237_c0), EC 4.1.1.65
   2 H+ + Diisohexadecanoylphosphatidylserine => CO2 + Diisohexadecanoylphosphatidylethanolamine  (cytosol_0)
   Genes: Flavobacterium_frigidarium_A8_bc54__testmultiplegenomes.RAST.CDS.3997

14. Acyl carrier protein acetyltransferase (rxn05457_c0)
   CoA + Myristoyl-ACP <=> Myristoyl-CoA + ACP  (cytosol_0)
   Genes: Flavobacterium_frigidarium_A8_bc54__testmultiplegenomes.RAST.CDS.236

15. myristoyl-1-acylglycerol-3-phosphate O-acyltransferase (rxn10212_c0), EC 2.3.1.51
   H+ + Myristoyl-CoA + 1-tetradecanoyl-sn-glycerol 3-phosphate => CoA + 1,2-ditetradecanoyl-sn-glycerol 3-phosphate  (cytosol_0)
   Genes: Flavobacterium_frigidarium_A8_bc54__testmultiplegenomes.RAST.CDS.488

16. Phospholipase A1 (phosphatidate, n-C14:0) (periplasm) (rxn09124_c0), EC 3.1.1.32
   H2O + 1,2-ditetradecanoyl-sn-glycerol 3-phosphate <=> H+ + Myristic acid + 2-tetradecanoyl-sn-glycerol 3-phosphate  (cytosol_0)
   Genes: Flavobacterium_frigidarium_A8_bc54__testmultiplegenomes.RAST.CDS.3960 or Flavobacterium_frigidarium_A8_bc54__testmultiplegenomes.RAST.CDS.3962

17. Phospholipase A2 (phosphatidylglycerol, n-C14:0) (periplasm) (rxn09159_c0), EC 3.1.1.4
   H2O + Phosphatidylglycerol ditetradecanoyl <=> H+ + Myristic acid + 1-Acyl-sn-glycero-3-phosphoglycerol tetradecanoyl  (cytosol_0)
   Genes: Flavobacterium_frigidarium_A8_bc54__testmultiplegenomes.RAST.CDS.3960 or Flavobacterium_frigidarium_A8_bc54__testmultiplegenomes.RAST.CDS.3962

18. Phospholipase A1 (phosphatidylglycerol, n-C14:0) (periplasm) (rxn09138_c0), EC 3.1.1.32
   H2O + Phosphatidylglycerol ditetradecanoyl <=> H+ + Myristic acid + 2-Acyl-sn-glycero-3-phosphoglycerol tetradecanoyl  (cytosol_0)
   Genes: Flavobacterium_frigidarium_A8_bc54__testmultiplegenomes.RAST.CDS.3962 or Flavobacterium_frigidarium_A8_bc54__testmultiplegenomes.RAST.CDS.3960

19. Lysophospholipase L2 (2-acylglycerophosphoethanolamine, n-C14:0) (rxn08839_c0), EC 3.1.1.5
   H2O + 2-Acyl-sn-glycero-3-phosphoethanolamine tetradecanoyl <=> H+ + Glycerophosphoethanolamine + Myristic acid  (cytosol_0)
   Genes: Flavobacterium_frigidarium_A8_bc54__testmultiplegenomes.RAST.CDS.3682

20. Lysophospholipase L1 (2-acylglycerophosphoethanolamine, n-C16:1) (periplasm) (rxn08807_c0), EC 3.1.1.5
   H2O + 1-Acyl-sn-glycero-3-phosphoethanolamine hexadec-9-enoyl <=> H+ + Glycerophosphoethanolamine + hexadecenoate  (cytosol_0)
   Genes: Flavobacterium_frigidarium_A8_bc54__testmultiplegenomes.RAST.CDS.3682

21. Lysophospholipase L2 (2-acylglycerophosphoethanolamine, n-C12:0) (rxn08838_c0), EC 3.1.1.5
   H2O + 2-Acyl-sn-glycero-3-phosphoethanolamine dodecanoyl <=> H+ + Glycerophosphoethanolamine + ddca  (cytosol_0)
   Genes: Flavobacterium_frigidarium_A8_bc54__testmultiplegenomes.RAST.CDS.3682

22. Lysophospholipase L2 (2-acylglycerophosphoethanolamine, n-C16:0) (rxn08841_c0), EC 3.1.1.5
   H2O + 2-Acyl-sn-glycero-3-phosphoethanolamine (n-C16:0) <=> H+ + Palmitate + Glycerophosphoethanolamine  (cytosol_0)
   Genes: Flavobacterium_frigidarium_A8_bc54__testmultiplegenomes.RAST.CDS.3682

23. Phospholipase A1 (phosphatidate, n-C16:0) (periplasm) (rxn09126_c0), EC 3.1.1.32
   H2O + 1,2-dihexadecanoyl-sn-glycerol 3-phosphate <=> H+ + Palmitate + 2-hexadecanoyl-sn-glycerol 3-phosphate  (cytosol_0)
   Genes: Flavobacterium_frigidarium_A8_bc54__testmultiplegenomes.RAST.CDS.3962 or Flavobacterium_frigidarium_A8_bc54__testmultiplegenomes.RAST.CDS.3960

24. Lysophospholipase L1 (2-acylglycerophosphotidate, n-C16:0) (periplasm) (rxn08799_c0), EC 3.1.1.5
   H2O + 1-hexadecanoyl-sn-glycerol 3-phosphate <=> 2 H+ + Glycerol-3-phosphate + Palmitate  (cytosol_0)
   Genes: Flavobacterium_frigidarium_A8_bc54__testmultiplegenomes.RAST.CDS.3682

25. Lysophospholipase L2 (2-acylglycerophosphotidate, n-C12:0) (rxn08817_c0), EC 3.1.1.5
   H2O + 2-dodecanoyl-sn-glycerol 3-phosphate <=> 2 H+ + Glycerol-3-phosphate + ddca  (cytosol_0)
   Genes: Flavobacterium_frigidarium_A8_bc54__testmultiplegenomes.RAST.CDS.3682

26. Lysophospholipase L1 (2-acylglycerophosphotidate, n-C12:0) (periplasm) (rxn08796_c0), EC 3.1.1.5
   H2O + 1-dodecanoyl-sn-glycerol 3-phosphate <=> H+ + Glycerol-3-phosphate + ddca  (cytosol_0)
   Genes: Flavobacterium_frigidarium_A8_bc54__testmultiplegenomes.RAST.CDS.3682

27. Lysophospholipase L2 (2-acylglycerophosphotidate, n-C18:1) (rxn08823_c0), EC 3.1.1.5
   H2O + 2-octadec-11-enoyl-sn-glycerol 3-phosphate <=> 2 H+ + Glycerol-3-phosphate + octadecenoate  (cytosol_0)
   Genes: Flavobacterium_frigidarium_A8_bc54__testmultiplegenomes.RAST.CDS.3682

28. Lysophospholipase L1 (2-acylglycerophosphotidate, n-C18:1) (periplasm) (rxn08802_c0), EC 3.1.1.5
   H2O + 1-octadec-11-enoyl-sn-glycerol 3-phosphate <=> 2 H+ + Glycerol-3-phosphate + octadecenoate  (cytosol_0)
   Genes: Flavobacterium_frigidarium_A8_bc54__testmultiplegenomes.RAST.CDS.3682

29. Lysophospholipase L2 (2-acylglycerophosphotidate, n-C18:0) (rxn08822_c0), EC 3.1.1.5
   H2O + 2-octadecanoyl-sn-glycerol 3-phosphate <=> 2 H+ + Glycerol-3-phosphate + ocdca  (cytosol_0)
   Genes: Flavobacterium_frigidarium_A8_bc54__testmultiplegenomes.RAST.CDS.3682

30. Lysophospholipase L1 (2-acylglycerophosphotidate, n-C18:0) (periplasm) (rxn08801_c0), EC 3.1.1.5
   H2O + 1-octadecanoyl-sn-glycerol 3-phosphate <=> H+ + Glycerol-3-phosphate + ocdca  (cytosol_0)
   Genes: Flavobacterium_frigidarium_A8_bc54__testmultiplegenomes.RAST.CDS.3682

31. Lysophospholipase L2 (2-acylglycerophosphotidate, n-C16:1) (rxn08821_c0), EC 3.1.1.5
   H2O + 2-hexadec-9-enoyl-sn-glycerol 3-phosphate <=> 2 H+ + Glycerol-3-phosphate + hexadecenoate  (cytosol_0)
   Genes: Flavobacterium_frigidarium_A8_bc54__testmultiplegenomes.RAST.CDS.3682

32. glycerol-3-phosphate acyltransferase (C12:0) (rxn08546_c0), EC 2.3.1.15
   Glycerol-3-phosphate + Dodecanoyl-ACP => ACP + 1-dodecanoyl-sn-glycerol 3-phosphate  (cytosol_0)
   Genes: Flavobacterium_frigidarium_A8_bc54__testmultiplegenomes.RAST.CDS.698 or Flavobacterium_frigidarium_A8_bc54__testmultiplegenomes.RAST.CDS.3119

33. stearyl-ACP:[acyl-carrier-protein] transferase (rxn05459_c0), EC 2.3.1.3
   CoA + H+ + Octodecanoyl-ACP <=> strcoa + ACP  (cytosol_0)
   Genes: Flavobacterium_frigidarium_A8_bc54__testmultiplegenomes.RAST.CDS.236

34. stearoyl-1-acylglycerol-3-phosphate O-acyltransferase (rxn10213_c0), EC 2.3.1.51
   H+ + strcoa + 1-octadecanoyl-sn-glycerol 3-phosphate => CoA + 1,2-dioctadecanoyl-sn-glycerol 3-phosphate  (cytosol_0)
   Genes: Flavobacterium_frigidarium_A8_bc54__testmultiplegenomes.RAST.CDS.488

35. Phospholipase A1 (phosphatidate, n-C18:0) (periplasm) (rxn09128_c0), EC 3.1.1.32
   H2O + 1,2-dioctadecanoyl-sn-glycerol 3-phosphate <=> H+ + ocdca + 2-octadecanoyl-sn-glycerol 3-phosphate  (cytosol_0)
   Genes: (Flavobacterium_frigidarium_A8_bc54__testmultiplegenomes.RAST.CDS.3962 or Flavobacterium_frigidarium_A8_bc54__testmultiplegenomes.RAST.CDS.3960) or Flavobacterium_frigidarium_A8_bc54__testmultiplegenomes.RAST.CDS.3961

36. Phospholipase A1 (phosphatidylethanolamine, n-C18:0) (periplasm) (rxn09135_c0), EC 3.1.1.32
   H2O + phosphatidylethanolamine dioctadecanoyl <=> H+ + ocdca + 2-Acyl-sn-glycero-3-phosphoethanolamine (n-C18:0)  (cytosol_0)
   Genes: Flavobacterium_frigidarium_A8_bc54__testmultiplegenomes.RAST.CDS.3962 or Flavobacterium_frigidarium_A8_bc54__testmultiplegenomes.RAST.CDS.3960

37. Lysophospholipase L2 (2-acylglycerophosphoethanolamine, n-C18:0) (rxn08843_c0), EC 3.1.1.5
   H2O + 2-Acyl-sn-glycero-3-phosphoethanolamine (n-C18:0) <=> H+ + Glycerophosphoethanolamine + ocdca  (cytosol_0)
   Genes: Flavobacterium_frigidarium_A8_bc54__testmultiplegenomes.RAST.CDS.3682

38. Lysophospholipase L2 (2-acylglycerophosphoethanolamine, n-C18:1) (rxn08844_c0), EC 3.1.1.5
   H2O + 2-Acyl-sn-glycero-3-phosphoethanolamine octadec-11-enoyl <=> H+ + Glycerophosphoethanolamine + octadecenoate  (cytosol_0)
   Genes: Flavobacterium_frigidarium_A8_bc54__testmultiplegenomes.RAST.CDS.3682

39. Lysophospholipase L1 (2-acylglycerophosphoethanolamine, n-C14:0) (periplasm) (rxn08804_c0), EC 3.1.1.5
   H2O + 1-Acyl-sn-glycero-3-phosphoethanolamine tetradecanoyl <=> H+ + Glycerophosphoethanolamine + Myristic acid  (cytosol_0)
   Genes: Flavobacterium_frigidarium_A8_bc54__testmultiplegenomes.RAST.CDS.3682

40. Lysophospholipase L1 (2-acylglycerophosphoethanolamine, n-C12:0) (periplasm) (rxn08803_c0), EC 3.1.1.5
   H2O + 1-Acyl-sn-glycero-3-phosphoethanolamine dodecanoyl <=> H+ + Glycerophosphoethanolamine + ddca  (cytosol_0)
   Genes: Flavobacterium_frigidarium_A8_bc54__testmultiplegenomes.RAST.CDS.3682

41. Lysophospholipase L1 (2-acylglycerophosphoethanolamine, n-C16:0) (periplasm) (rxn08806_c0), EC 3.1.1.5
   H2O + 1-Acyl-sn-glycero-3-phosphoethanolamine hexadecanoyl <=> H+ + Palmitate + Glycerophosphoethanolamine  (cytosol_0)
   Genes: Flavobacterium_frigidarium_A8_bc54__testmultiplegenomes.RAST.CDS.3682

42. Phospholipase A2 (phosphatidylethanolamine, n-C16:0) (periplasm) (rxn09154_c0), EC 3.1.1.4
   H2O + phosphatidylethanolamine dihexadecanoyl <=> H+ + Palmitate + 1-Acyl-sn-glycero-3-phosphoethanolamine hexadecanoyl  (cytosol_0)
   Genes: Flavobacterium_frigidarium_A8_bc54__testmultiplegenomes.RAST.CDS.3962 or Flavobacterium_frigidarium_A8_bc54__testmultiplegenomes.RAST.CDS.3960

43. Phospholipase A2 (phosphatidylglycerol, n-C16:0) (periplasm) (rxn09161_c0), EC 3.1.1.4
   H2O + Phosphatidylglycerol dihexadecanoyl <=> H+ + Palmitate + 1-Acyl-sn-glycero-3-phosphoglycerol hexadecanoyl  (cytosol_0)
   Genes: Flavobacterium_frigidarium_A8_bc54__testmultiplegenomes.RAST.CDS.3960 or Flavobacterium_frigidarium_A8_bc54__testmultiplegenomes.RAST.CDS.3962

44. Phospholipase A1 (phosphatidylethanolamine, n-C16:0) (periplasm) (rxn09133_c0), EC 3.1.1.32
   H2O + phosphatidylethanolamine dihexadecanoyl <=> H+ + Palmitate + 2-Acyl-sn-glycero-3-phosphoethanolamine (n-C16:0)  (cytosol_0)
   Genes: Flavobacterium_frigidarium_A8_bc54__testmultiplegenomes.RAST.CDS.3960 or Flavobacterium_frigidarium_A8_bc54__testmultiplegenomes.RAST.CDS.3962

45. Lysophospholipase L2 (2-acylglycerophosphotidate, n-C16:0) (rxn08820_c0), EC 3.1.1.5
   H2O + 2-hexadecanoyl-sn-glycerol 3-phosphate <=> 2 H+ + Glycerol-3-phosphate + Palmitate  (cytosol_0)
   Genes: Flavobacterium_frigidarium_A8_bc54__testmultiplegenomes.RAST.CDS.3682

46. Lysophospholipase L2 (2-acylglycerophosphotidate, n-C14:0) (rxn08818_c0), EC 3.1.1.5
   H2O + 2-tetradecanoyl-sn-glycerol 3-phosphate <=> 2 H+ + Glycerol-3-phosphate + Myristic acid  (cytosol_0)
   Genes: Flavobacterium_frigidarium_A8_bc54__testmultiplegenomes.RAST.CDS.3682

47. Glycerophosphodiester phosphodiesterase (Glycerophosphoserine) (rxn08668_c0), EC 3.1.4.46
   H2O + Glycerophosphoserine <=> L-Serine + H+ + Glycerol-3-phosphate  (cytosol_0)
   Genes: Flavobacterium_frigidarium_A8_bc54__testmultiplegenomes.RAST.CDS.4321 or Flavobacterium_frigidarium_A8_bc54__testmultiplegenomes.RAST.CDS.4322 or Flavobacterium_frigidarium_A8_bc54__testmultiplegenomes.RAST.CDS.1897 or Flavobacterium_frigidarium_A8_bc54__testmultiplegenomes.RAST.CDS.4323 or Flavobacterium_frigidarium_A8_bc54__testmultiplegenomes.RAST.CDS.45 or Flavobacterium_frigidarium_A8_bc54__testmultiplegenomes.RAST.CDS.1426

48. isotetradecanoyl-CDPdiacylglycerol-serine O-phosphatidyltransferase (rxn10228_c0), EC 2.7.8.8
   L-Serine + CDP-1,2-diisotetradecanoylglycerol => CMP + 2 H+ + Diisotetradecanoylphosphatidylserine  (cytosol_0)
   Genes: Flavobacterium_frigidarium_A8_bc54__testmultiplegenomes.RAST.CDS.1784 or Flavobacterium_frigidarium_A8_bc54__testmultiplegenomes.RAST.CDS.1785

49. isotetradecanoyl-phosphatidylserine decarboxylase (rxn10234_c0), EC 4.1.1.65
   2 H+ + Diisotetradecanoylphosphatidylserine => CO2 + Diisotetradecanoylphosphatidylethanolamine  (cytosol_0)
   Genes: Flavobacterium_frigidarium_A8_bc54__testmultiplegenomes.RAST.CDS.3997

50. L-Serine hydro-lyase (adding homocysteine) (rxn00953_c0), EC 4.2.1.22
   L-Serine + Homocysteine <=> H2O + Cystathionine  (cytosol_0)
   Genes: Flavobacterium_frigidarium_A8_bc54__testmultiplegenomes.RAST.CDS.17 or Flavobacterium_frigidarium_A8_bc54__testmultiplegenomes.RAST.CDS.18 or Flavobacterium_frigidarium_A8_bc54__testmultiplegenomes.RAST.CDS.16 or Flavobacterium_frigidarium_A8_bc54__testmultiplegenomes.RAST.CDS.3952 or Flavobacterium_frigidarium_A8_bc54__testmultiplegenomes.RAST.CDS.3953

51. Phosphatidylserine syntase (n-C14:0) (rxn09206_c0), EC 2.7.8.8
   L-Serine + CDP-1,2-ditetradecanoylglycerol => CMP + 2 H+ + phosphatidylserine ditetradecanoyl  (cytosol_0)
   Genes: Flavobacterium_frigidarium_A8_bc54__testmultiplegenomes.RAST.CDS.1785 or Flavobacterium_frigidarium_A8_bc54__testmultiplegenomes.RAST.CDS.1784

52. Phosphatidylserine decarboxylase (n-C14:0) (rxn09198_c0), EC 4.1.1.65
   2 H+ + phosphatidylserine ditetradecanoyl => CO2 + phosphatidylethanolamine ditetradecanoyl  (cytosol_0)
   Genes: Flavobacterium_frigidarium_A8_bc54__testmultiplegenomes.RAST.CDS.3997

53. Phospholipase A2 (phosphatidylethanolamine, n-C14:0) (periplasm) (rxn09152_c0), EC 3.1.1.4
   H2O + phosphatidylethanolamine ditetradecanoyl <=> H+ + Myristic acid + 1-Acyl-sn-glycero-3-phosphoethanolamine tetradecanoyl  (cytosol_0)
   Genes: Flavobacterium_frigidarium_A8_bc54__testmultiplegenomes.RAST.CDS.3960 or Flavobacterium_frigidarium_A8_bc54__testmultiplegenomes.RAST.CDS.3962

54. Lysophospholipase L2 (2-acylglycerophosphoglycerol, n-C14:0) (rxn08846_c0), EC 3.1.1.5
   H2O + 2-Acyl-sn-glycero-3-phosphoglycerol tetradecanoyl <=> H+ + Glycerophosphoglycerol + Myristic acid  (cytosol_0)
   Genes: Flavobacterium_frigidarium_A8_bc54__testmultiplegenomes.RAST.CDS.3682

55. Glycerophosphodiester phosphodiesterase (Glycerophosphoglycerol) (rxn08669_c0), EC 3.1.4.46
   H2O + Glycerophosphoglycerol => H+ + Glycerol-3-phosphate + Glycerol  (cytosol_0)
   Genes: Flavobacterium_frigidarium_A8_bc54__testmultiplegenomes.RAST.CDS.1426 or Flavobacterium_frigidarium_A8_bc54__testmultiplegenomes.RAST.CDS.4323 or Flavobacterium_frigidarium_A8_bc54__testmultiplegenomes.RAST.CDS.45 or Flavobacterium_frigidarium_A8_bc54__testmultiplegenomes.RAST.CDS.1897 or Flavobacterium_frigidarium_A8_bc54__testmultiplegenomes.RAST.CDS.4321 or Flavobacterium_frigidarium_A8_bc54__testmultiplegenomes.RAST.CDS.4322

56. glycerol-3-phosphate acyltransferase (C14:1) (rxn08548_c0), EC 2.3.1.15
   2 H+ + Glycerol-3-phosphate + Tetradecenoyl-ACP => ACP + 1-tetradec-7-enoyl-sn-glycerol 3-phosphate  (cytosol_0)
   Genes: Flavobacterium_frigidarium_A8_bc54__testmultiplegenomes.RAST.CDS.3119 or Flavobacterium_frigidarium_A8_bc54__testmultiplegenomes.RAST.CDS.698

57. acyl-[acyl-carrier-protein] synthetase  (n-C16:1) (rxn08017_c0), EC 6.2.1.20
   ATP + ACP + hexadecenoate => PPi + AMP + 2 H+ + Hexadecenoyl-ACP  (cytosol_0)
   Genes: Flavobacterium_frigidarium_A8_bc54__testmultiplegenomes.RAST.CDS.698 or Flavobacterium_frigidarium_A8_bc54__testmultiplegenomes.RAST.CDS.3119

58. 1-hexadec-7-enoyl-sn-glycerol 3-phosphate O-acyltransferase (n-C16:1) (rxn08087_c0), EC 2.3.1.51
   H+ + Hexadecenoyl-ACP + 1-hexadec-9-enoyl-sn-glycerol 3-phosphate => ACP + 1,2-dihexadec-9-enoyl-sn-glycerol 3-phosphate  (cytosol_0)
   Genes: Flavobacterium_frigidarium_A8_bc54__testmultiplegenomes.RAST.CDS.488

59. laurate acyl carrier protein ligase (rxn08020_c0), EC 6.2.1.20
   ATP + ddca + ACP => PPi + AMP + H+ + Dodecanoyl-ACP  (cytosol_0)
   Genes: Flavobacterium_frigidarium_A8_bc54__testmultiplegenomes.RAST.CDS.3119 or Flavobacterium_frigidarium_A8_bc54__testmultiplegenomes.RAST.CDS.698

60. 1-tetradecanoyl-sn-glycerol 3-phosphate O-acyltransferase (n-C12:0) (rxn08083_c0), EC 2.3.1.51
   H+ + Dodecanoyl-ACP + 1-dodecanoyl-sn-glycerol 3-phosphate => ACP + 1,2-didodecanoyl-sn-glycerol 3-phosphate  (cytosol_0)
   Genes: Flavobacterium_frigidarium_A8_bc54__testmultiplegenomes.RAST.CDS.488

61. acyl-[acyl-carrier-protein] synthetase  (n-C14:1) (rxn08015_c0), EC 6.2.1.20
   ATP + ACP + tetradecenoate => PPi + AMP + 2 H+ + Tetradecenoyl-ACP  (cytosol_0)
   Genes: Flavobacterium_frigidarium_A8_bc54__testmultiplegenomes.RAST.CDS.698 or Flavobacterium_frigidarium_A8_bc54__testmultiplegenomes.RAST.CDS.3119

62. 1-tetradec-7-enoyl-sn-glycerol 3-phosphate O-acyltransferase (n-C14:1) (rxn08085_c0), EC 2.3.1.51
   H+ + Tetradecenoyl-ACP + 1-tetradec-7-enoyl-sn-glycerol 3-phosphate => ACP + 1,2-ditetradec-7-enoyl-sn-glycerol 3-phosphate  (cytosol_0)
   Genes: Flavobacterium_frigidarium_A8_bc54__testmultiplegenomes.RAST.CDS.488

63. GramNegativeBiomass auto biomass (bio1)
   0.179456 L-Serine + 0.352233 L-Valine + 0.00280616 Ca2+ + 0.00280616 CoA + 0.0250106 core oligosaccharide lipid A + 0.0472019 L-Tryptophan + 0.00280616 TPP + 0.154519 L-Phenylalanine + 0.00280616 Menaquinone 8 + 0.00280616 fe3 + 0.00280616 NADP + 0.219088 L-Glutamine + 0.0311453 Stearoylcardiolipin (B. subtilis) + 0.127801 L-Methionine + 0.0792636 L-Histidine + 0.00280616 Zn2+ + 0.00280616 2-Demethylmenaquinone 8 + 0.0250106 Peptidoglycan polymer (n subunits) + 40.1102 ATP + 0.00280616 Mn2+ + 0.200831 L-Asparagine + 0.246697 L-Arginine + 0.211073 L-Threonine + 0.0841036 CTP + 0.0908319 UTP + 0.00280616 Cl- + 0.0210546 dATP + 0.00280616 Pyridoxal phosphate + 0.0311453 phosphatidylethanolamine dioctadecanoyl + 0.00280616 Spermidine + 0.200831 L-Aspartate + 0.0761465 L-Cysteine + 0.00280616 Heme + 0.00280616 S-Adenosyl-L-methionine + 0.0250106 Bactoprenyl diphosphate + 0.00280616 K+ + 35.5403 H2O + 0.00280616 ACP + Protein biosynthesis + 0.010992 dCTP + 0.00280616 Ubiquinone-8 + 0.285438 L-Lysine + 0.00280616 Tetrahydrofolate + 0.00280616 Sulfate + 0.00280616 Mg + 0.00280616 Calomide + 0.0210546 TTP + 0.00280616 Putrescine + 0.010992 dGTP + 0.50987 Glycine + 0.00280616 NAD + 0.00280616 Riboflavin + 0.219088 L-Glutamate + DNA replication + 0.120677 L-Tyrosine + 0.00280616 Fe2+ + 0.00280616 Siroheme + 0.375389 L-Leucine + 0.241799 L-Isoleucine + 0.00280616 GSH + 0.00280616 FAD + 0.00280616 Cu2+ + 0.00280616 5-Methyltetrahydrofolate + RNA transcription + 0.00280616 BIOT + 0.427934 L-Alanine + 0.00280616 Co2+ + 0.0311453 Phosphatidylglycerol dioctadecanoyl + 0.00280616 10-Formyltetrahydrofolate + 0.00280616 UDP-N-acetylglucosamine + 0.135407 GTP + 0.00280616 FMN + 0.184355 L-Proline => 0.00280616 apo-ACP + 0.484611 PPi + 0.00280616 Cobinamide + 40 H+ + 0.00280616 Dimethylbenzimidazole + Biomass + 40 ADP + 0.0250106 Peptidoglycan polymer (n-1 subunits) + 39.9972 Phosphate  (cytosol_0)

64. Peptidoglycan subunit synthesis (rxn10199_c0)
   Undecaprenyl-diphospho-N-acetylmuramoyl--N-acetylglucosamine-L-ala-D-glu-meso-2-6-diaminopimeloyl-D-ala-D-ala + Peptidoglycan polymer (n-1 subunits) => Peptidoglycan polymer (n subunits) + Bactoprenyl diphosphate  (cytosol_0)
   Genes: unknown gene

65. CDP-diacylglycerol synthetase (n-C14:1) (rxn08308_c0), EC 2.7.7.41
   CTP + 1,2-ditetradec-7-enoyl-sn-glycerol 3-phosphate => PPi + H+ + CDP-1,2-ditetradec-7-enoylglycerol  (cytosol_0)
   Genes: Flavobacterium_frigidarium_A8_bc54__testmultiplegenomes.RAST.CDS.3996

66. Phosphatidylserine syntase (n-C14:1) (rxn09207_c0), EC 2.7.8.8
   L-Serine + CDP-1,2-ditetradec-7-enoylglycerol => CMP + 2 H+ + phosphatidylserine ditetradec-7-enoyl  (cytosol_0)
   Genes: Flavobacterium_frigidarium_A8_bc54__testmultiplegenomes.RAST.CDS.1784 or Flavobacterium_frigidarium_A8_bc54__testmultiplegenomes.RAST.CDS.1785

67. Phosphatidylserine decarboxylase (n-C14:1) (rxn09199_c0), EC 4.1.1.65
   2 H+ + phosphatidylserine ditetradec-7-enoyl => CO2 + phosphatidylethanolamine ditetradec-7-enoyl  (cytosol_0)
   Genes: Flavobacterium_frigidarium_A8_bc54__testmultiplegenomes.RAST.CDS.3997

68. Phospholipase A2 (phosphatidylethanolamine, n-C14:1) (periplasm) (rxn09153_c0), EC 3.1.1.4
   H2O + phosphatidylethanolamine ditetradec-7-enoyl => H+ + tetradecenoate + 1-Acyl-sn-glycero-3-phosphoethanolamine tetradec-7-enoyl  (cytosol_0)
   Genes: Flavobacterium_frigidarium_A8_bc54__testmultiplegenomes.RAST.CDS.3962 or Flavobacterium_frigidarium_A8_bc54__testmultiplegenomes.RAST.CDS.3960

69. Lysophospholipase L1 (2-acylglycerophosphoglycerol, n-C14:1) (periplasm) (rxn08812_c0), EC 3.1.1.5
   H2O + 1-Acyl-sn-glycero-3-phosphoglycerol tetradec-7-enoyl <=> H+ + Glycerophosphoglycerol + tetradecenoate  (cytosol_0)
   Genes: Flavobacterium_frigidarium_A8_bc54__testmultiplegenomes.RAST.CDS.3682

70. Lysophospholipase L1 (2-acylglycerophosphoglycerol, n-C16:1) (periplasm) (rxn08814_c0), EC 3.1.1.5
   H2O + 1-Acyl-sn-glycero-3-phosphoglycerol hexadec-9-enoyl <=> H+ + Glycerophosphoglycerol + hexadecenoate  (cytosol_0)
   Genes: Flavobacterium_frigidarium_A8_bc54__testmultiplegenomes.RAST.CDS.3682

71. Lysophospholipase L2 (2-acylglycerophosphoglycerol, n-C12:0) (rxn08845_c0), EC 3.1.1.5
   H2O + 2-Acyl-sn-glycero-3-phosphoglycerol dodecanoyl <=> H+ + ddca + Glycerophosphoglycerol  (cytosol_0)
   Genes: Flavobacterium_frigidarium_A8_bc54__testmultiplegenomes.RAST.CDS.3682

72. Phospholipase A1 (phosphatidylethanolamine, n-C12:0) (periplasm) (rxn09130_c0), EC 3.1.1.32
   H2O + phosphatidylethanolamine didodecanoyl <=> H+ + ddca + 2-Acyl-sn-glycero-3-phosphoethanolamine dodecanoyl  (cytosol_0)
   Genes: Flavobacterium_frigidarium_A8_bc54__testmultiplegenomes.RAST.CDS.3960 or Flavobacterium_frigidarium_A8_bc54__testmultiplegenomes.RAST.CDS.3962

73. Phospholipase A2 (phosphatidylglycerol, n-C12:0) (periplasm) (rxn09158_c0), EC 3.1.1.4
   H2O + Phosphatidylglycerol didodecanoyl <=> H+ + ddca + 1-Acyl-sn-glycero-3-phosphoglycerol dodecanoyl  (cytosol_0)
   Genes: Flavobacterium_frigidarium_A8_bc54__testmultiplegenomes.RAST.CDS.3962 or Flavobacterium_frigidarium_A8_bc54__testmultiplegenomes.RAST.CDS.3960

74. Phospholipase A1 (phosphatidate, n-C12:0) (periplasm) (rxn09123_c0), EC 3.1.1.32
   H2O + 1,2-didodecanoyl-sn-glycerol 3-phosphate <=> H+ + ddca + 2-dodecanoyl-sn-glycerol 3-phosphate  (cytosol_0)
   Genes: Flavobacterium_frigidarium_A8_bc54__testmultiplegenomes.RAST.CDS.3962 or Flavobacterium_frigidarium_A8_bc54__testmultiplegenomes.RAST.CDS.3960

75. Phospholipase A2 (phosphatidate, n-C12:0) (periplasm) (rxn09144_c0), EC 3.1.1.4
   H2O + 1,2-didodecanoyl-sn-glycerol 3-phosphate <=> 2 H+ + ddca + 1-dodecanoyl-sn-glycerol 3-phosphate  (cytosol_0)
   Genes: Flavobacterium_frigidarium_A8_bc54__testmultiplegenomes.RAST.CDS.3960 or Flavobacterium_frigidarium_A8_bc54__testmultiplegenomes.RAST.CDS.3962

76. Lysophospholipase L1 (2-acylglycerophosphoglycerol, n-C12:0) (periplasm) (rxn08810_c0), EC 3.1.1.5
   H2O + 1-Acyl-sn-glycero-3-phosphoglycerol dodecanoyl <=> H+ + ddca + Glycerophosphoglycerol  (cytosol_0)
   Genes: Flavobacterium_frigidarium_A8_bc54__testmultiplegenomes.RAST.CDS.3682

77. Phospholipase A2 (phosphatidylethanolamine, n-C12:0) (periplasm) (rxn09151_c0), EC 3.1.1.4
   H2O + phosphatidylethanolamine didodecanoyl <=> H+ + ddca + 1-Acyl-sn-glycero-3-phosphoethanolamine dodecanoyl  (cytosol_0)
   Genes: Flavobacterium_frigidarium_A8_bc54__testmultiplegenomes.RAST.CDS.3960 or Flavobacterium_frigidarium_A8_bc54__testmultiplegenomes.RAST.CDS.3962

78. Phospholipase A1 (phosphatidylglycerol, n-C12:0) (periplasm) (rxn09137_c0), EC 3.1.1.32
   H2O + Phosphatidylglycerol didodecanoyl <=> H+ + ddca + 2-Acyl-sn-glycero-3-phosphoglycerol dodecanoyl  (cytosol_0)
   Genes: Flavobacterium_frigidarium_A8_bc54__testmultiplegenomes.RAST.CDS.3962 or Flavobacterium_frigidarium_A8_bc54__testmultiplegenomes.RAST.CDS.3960

79. Lysophospholipase L1 (2-acylglycerophosphoglycerol, n-C18:0) (periplasm) (rxn08815_c0), EC 3.1.1.5
   H2O + 1-Acyl-sn-glycero-3-phosphoglycerol octadecanoyl <=> H+ + ocdca + Glycerophosphoglycerol  (cytosol_0)
   Genes: Flavobacterium_frigidarium_A8_bc54__testmultiplegenomes.RAST.CDS.3682

80. Phospholipase A2 (phosphatidylglycerol, n-C18:0) (periplasm) (rxn09163_c0), EC 3.1.1.4
   H2O + Phosphatidylglycerol dioctadecanoyl <=> H+ + ocdca + 1-Acyl-sn-glycero-3-phosphoglycerol octadecanoyl  (cytosol_0)
   Genes: Flavobacterium_frigidarium_A8_bc54__testmultiplegenomes.RAST.CDS.3960 or Flavobacterium_frigidarium_A8_bc54__testmultiplegenomes.RAST.CDS.3962

81. Lysophospholipase L2 (2-acylglycerophosphoglycerol, n-C18:0) (rxn08850_c0), EC 3.1.1.5
   H2O + 2-Acyl-sn-glycero-3-phosphoglycerol octadecanoyl <=> H+ + ocdca + Glycerophosphoglycerol  (cytosol_0)
   Genes: Flavobacterium_frigidarium_A8_bc54__testmultiplegenomes.RAST.CDS.3682

82. Phospholipase A1 (phosphatidylglycerol, n-C18:0) (periplasm) (rxn09142_c0), EC 3.1.1.32
   H2O + Phosphatidylglycerol dioctadecanoyl <=> H+ + ocdca + 2-Acyl-sn-glycero-3-phosphoglycerol octadecanoyl  (cytosol_0)
   Genes: Flavobacterium_frigidarium_A8_bc54__testmultiplegenomes.RAST.CDS.3960 or Flavobacterium_frigidarium_A8_bc54__testmultiplegenomes.RAST.CDS.3962

83. Phospholipase A2 (phosphatidate, n-C18:0) (periplasm) (rxn09149_c0), EC 3.1.1.4
   H2O + 1,2-dioctadecanoyl-sn-glycerol 3-phosphate <=> 2 H+ + ocdca + 1-octadecanoyl-sn-glycerol 3-phosphate  (cytosol_0)
   Genes: Flavobacterium_frigidarium_A8_bc54__testmultiplegenomes.RAST.CDS.3960 or Flavobacterium_frigidarium_A8_bc54__testmultiplegenomes.RAST.CDS.3962

84. 1-octadecanoyl-sn-glycerol 3-phosphate O-acyltransferase (n-C18:0) (rxn08088_c0), EC 2.3.1.51
   2 H+ + Octadecanoyl-ACP + 1-octadecanoyl-sn-glycerol 3-phosphate => ACP + 1,2-dioctadecanoyl-sn-glycerol 3-phosphate  (cytosol_0)
   Genes: Flavobacterium_frigidarium_A8_bc54__testmultiplegenomes.RAST.CDS.488

85. CDP-diacylglycerol synthetase (n-C18:0) (rxn08311_c0), EC 2.7.7.41
   CTP + 1,2-dioctadecanoyl-sn-glycerol 3-phosphate => PPi + H+ + CDP-1,2-dioctadecanoylglycerol  (cytosol_0)
   Genes: Flavobacterium_frigidarium_A8_bc54__testmultiplegenomes.RAST.CDS.3996

86. Phosphatidylserine syntase (n-C18:0) (rxn09210_c0), EC 2.7.8.8
   L-Serine + CDP-1,2-dioctadecanoylglycerol => CMP + 2 H+ + phosphatidylserine dioctadecanoyl  (cytosol_0)
   Genes: Flavobacterium_frigidarium_A8_bc54__testmultiplegenomes.RAST.CDS.1784 or Flavobacterium_frigidarium_A8_bc54__testmultiplegenomes.RAST.CDS.1785

87. Phosphatidylserine decarboxylase (n-C18:0) (rxn09202_c0), EC 4.1.1.65
   2 H+ + phosphatidylserine dioctadecanoyl => CO2 + phosphatidylethanolamine dioctadecanoyl  (cytosol_0)
   Genes: Flavobacterium_frigidarium_A8_bc54__testmultiplegenomes.RAST.CDS.3997

88. Phosphatidylglycerol synthase (n-C18:0) (rxn09113_c0), EC 2.7.8.5
   Glycerol-3-phosphate + CDP-1,2-dioctadecanoylglycerol => CMP + Phosphatidylglycerophosphate dioctadecanoyl  (cytosol_0)
   Genes: unknown gene

89. phosphatidylglycerol phosphate phosphatase (n-C18:0) (rxn09106_c0), EC 3.1.3.27
   H2O + Phosphatidylglycerophosphate dioctadecanoyl => Phosphate + Phosphatidylglycerol dioctadecanoyl + H+  (cytosol_0)
   Genes: unknown gene

90. stearoyl-cardiolipin synthase (rxn10336_c0)
   2 Phosphatidylglycerol dioctadecanoyl => Glycerol + Stearoylcardiolipin (B. subtilis)  (cytosol_0)
   Genes: unknown gene

91. Lysophospholipase L2 (2-acylglycerophosphoglycerol, n-C18:1) (rxn08851_c0), EC 3.1.1.5
   H2O + 2-Acyl-sn-glycero-3-phosphoglycerol octadec-11-enoyl <=> H+ + Glycerophosphoglycerol + octadecenoate  (cytosol_0)
   Genes: Flavobacterium_frigidarium_A8_bc54__testmultiplegenomes.RAST.CDS.3682

92. Lysophospholipase L1 (2-acylglycerophosphoglycerol, n-C16:0) (periplasm) (rxn08813_c0), EC 3.1.1.5
   H2O + 1-Acyl-sn-glycero-3-phosphoglycerol hexadecanoyl <=> H+ + Palmitate + Glycerophosphoglycerol  (cytosol_0)
   Genes: Flavobacterium_frigidarium_A8_bc54__testmultiplegenomes.RAST.CDS.3682

93. Phospholipase A2 (phosphatidate, n-C16:0) (periplasm) (rxn09147_c0), EC 3.1.1.4
   H2O + 1,2-dihexadecanoyl-sn-glycerol 3-phosphate <=> H+ + Palmitate + 1-hexadecanoyl-sn-glycerol 3-phosphate  (cytosol_0)
   Genes: Flavobacterium_frigidarium_A8_bc54__testmultiplegenomes.RAST.CDS.3962 or Flavobacterium_frigidarium_A8_bc54__testmultiplegenomes.RAST.CDS.3960

94. Lysophospholipase L2 (2-acylglycerophosphoglycerol, n-C16:0) (rxn08848_c0), EC 3.1.1.5
   H2O + 2-Acyl-sn-glycero-3-phosphoglycerol hexadecanoyl <=> H+ + Palmitate + Glycerophosphoglycerol  (cytosol_0)
   Genes: Flavobacterium_frigidarium_A8_bc54__testmultiplegenomes.RAST.CDS.3682

95. Phospholipase A1 (phosphatidylglycerol, n-C16:0) (periplasm) (rxn09140_c0), EC 3.1.1.32
   H2O + Phosphatidylglycerol dihexadecanoyl <=> H+ + Palmitate + 2-Acyl-sn-glycero-3-phosphoglycerol hexadecanoyl  (cytosol_0)
   Genes: Flavobacterium_frigidarium_A8_bc54__testmultiplegenomes.RAST.CDS.3960 or Flavobacterium_frigidarium_A8_bc54__testmultiplegenomes.RAST.CDS.3962

96. Lysophospholipase L1 (2-acylglycerophosphoglycerol, n-C14:0) (periplasm) (rxn08811_c0), EC 3.1.1.5
   H2O + 1-Acyl-sn-glycero-3-phosphoglycerol tetradecanoyl <=> H+ + Glycerophosphoglycerol + Myristic acid  (cytosol_0)
   Genes: Flavobacterium_frigidarium_A8_bc54__testmultiplegenomes.RAST.CDS.3682

97. Lysophospholipase L1 (2-acylglycerophosphoglycerol, n-C18:1) (periplasm) (rxn08816_c0), EC 3.1.1.5
   H2O + 1-Acyl-sn-glycero-3-phosphoglycerol octadec-11-enoyl <=> H+ + Glycerophosphoglycerol + octadecenoate  (cytosol_0)
   Genes: Flavobacterium_frigidarium_A8_bc54__testmultiplegenomes.RAST.CDS.3682

98. Lysophospholipase L2 (2-acylglycerophosphoglycerol, n-C16:1) (rxn08849_c0), EC 3.1.1.5
   H2O + 2-Acyl-sn-glycero-3-phosphoglycerol hexadec-9-enoyl <=> H+ + Glycerophosphoglycerol + hexadecenoate  (cytosol_0)
   Genes: Flavobacterium_frigidarium_A8_bc54__testmultiplegenomes.RAST.CDS.3682

99. Phospholipase A1 (phosphatidylethanolamine, n-C16:1) (periplasm) (rxn09134_c0), EC 3.1.1.32
   H2O + phosphatidylethanolamine dihexadec-9enoyl <=> H+ + hexadecenoate + 2-Acyl-sn-glycero-3-phosphoethanolamine hexadec-9-enoyl  (cytosol_0)
   Genes: Flavobacterium_frigidarium_A8_bc54__testmultiplegenomes.RAST.CDS.3962 or Flavobacterium_frigidarium_A8_bc54__testmultiplegenomes.RAST.CDS.3960

100. Phospholipase A1 (phosphatidylglycerol, n-C16:1) (periplasm) (rxn09141_c0), EC 3.1.1.32
   H2O + Phosphatidylglycerol dihexadec-9-enoyl <=> H+ + hexadecenoate + 2-Acyl-sn-glycero-3-phosphoglycerol hexadec-9-enoyl  (cytosol_0)
   Genes: Flavobacterium_frigidarium_A8_bc54__testmultiplegenomes.RAST.CDS.3962 or Flavobacterium_frigidarium_A8_bc54__testmultiplegenomes.RAST.CDS.3960

101. Phospholipase A2 (phosphatidylethanolamine, n-C16:1) (periplasm) (rxn09155_c0), EC 3.1.1.4
   H2O + phosphatidylethanolamine dihexadec-9enoyl <=> H+ + hexadecenoate + 1-Acyl-sn-glycero-3-phosphoethanolamine hexadec-9-enoyl  (cytosol_0)
   Genes: Flavobacterium_frigidarium_A8_bc54__testmultiplegenomes.RAST.CDS.3960 or Flavobacterium_frigidarium_A8_bc54__testmultiplegenomes.RAST.CDS.3962

102. fatty-acid--CoA ligase (hexadecenoate), peroxisomal (rxn09450_c0)
   ATP + CoA + hexadecenoate => PPi + AMP + Hexadecenoyl-CoA  (cytosol_0)
   Genes: Flavobacterium_frigidarium_A8_bc54__testmultiplegenomes.RAST.CDS.2299 or Flavobacterium_frigidarium_A8_bc54__testmultiplegenomes.RAST.CDS.2298

103. Phospholipase A2 (phosphatidylglycerol, n-C16:1) (periplasm) (rxn09162_c0), EC 3.1.1.4
   H2O + Phosphatidylglycerol dihexadec-9-enoyl <=> H+ + hexadecenoate + 1-Acyl-sn-glycero-3-phosphoglycerol hexadec-9-enoyl  (cytosol_0)
   Genes: Flavobacterium_frigidarium_A8_bc54__testmultiplegenomes.RAST.CDS.3962 or Flavobacterium_frigidarium_A8_bc54__testmultiplegenomes.RAST.CDS.3960

104. Phospholipase A2 (phosphatidate, n-C16:1) (periplasm) (rxn09148_c0), EC 3.1.1.4
   H2O + 1,2-dihexadec-9-enoyl-sn-glycerol 3-phosphate <=> H+ + hexadecenoate + 1-hexadec-9-enoyl-sn-glycerol 3-phosphate  (cytosol_0)
   Genes: Flavobacterium_frigidarium_A8_bc54__testmultiplegenomes.RAST.CDS.3960 or Flavobacterium_frigidarium_A8_bc54__testmultiplegenomes.RAST.CDS.3962

105. Phospholipase A1 (phosphatidate, n-C16:1) (periplasm) (rxn09127_c0), EC 3.1.1.32
   H2O + 1,2-dihexadec-9-enoyl-sn-glycerol 3-phosphate <=> H+ + hexadecenoate + 2-hexadec-9-enoyl-sn-glycerol 3-phosphate  (cytosol_0)
   Genes: Flavobacterium_frigidarium_A8_bc54__testmultiplegenomes.RAST.CDS.3962 or Flavobacterium_frigidarium_A8_bc54__testmultiplegenomes.RAST.CDS.3960

106. Lysophospholipase L2 (2-acylglycerophosphoethanolamine, n-C16:1) (rxn08842_c0), EC 3.1.1.5
   H2O + 2-Acyl-sn-glycero-3-phosphoethanolamine hexadec-9-enoyl <=> H+ + Glycerophosphoethanolamine + hexadecenoate  (cytosol_0)
   Genes: Flavobacterium_frigidarium_A8_bc54__testmultiplegenomes.RAST.CDS.3682

107. Lysophospholipase L1 (2-acylglycerophosphoethanolamine, n-C14:1) (periplasm) (rxn08805_c0), EC 3.1.1.5
   H2O + 1-Acyl-sn-glycero-3-phosphoethanolamine tetradec-7-enoyl <=> H+ + Glycerophosphoethanolamine + tetradecenoate  (cytosol_0)
   Genes: Flavobacterium_frigidarium_A8_bc54__testmultiplegenomes.RAST.CDS.3682

108. Lysophospholipase L1 (2-acylglycerophosphotidate, n-C16:1) (periplasm) (rxn08800_c0), EC 3.1.1.5
   H2O + 1-hexadec-9-enoyl-sn-glycerol 3-phosphate <=> 2 H+ + Glycerol-3-phosphate + hexadecenoate  (cytosol_0)
   Genes: Flavobacterium_frigidarium_A8_bc54__testmultiplegenomes.RAST.CDS.3682

109. glycerol-3-phosphate acyltransferase (C16:0) (rxn08549_c0), EC 2.3.1.15
   2 H+ + Glycerol-3-phosphate + Palmitoyl-ACP => ACP + 1-hexadecanoyl-sn-glycerol 3-phosphate  (cytosol_0)
   Genes: Flavobacterium_frigidarium_A8_bc54__testmultiplegenomes.RAST.CDS.698 or Flavobacterium_frigidarium_A8_bc54__testmultiplegenomes.RAST.CDS.3119

110. 1-hexadecanoyl-sn-glycerol 3-phosphate O-acyltransferase (n-C16:0) (rxn08086_c0), EC 2.3.1.51
   H+ + Palmitoyl-ACP + 1-hexadecanoyl-sn-glycerol 3-phosphate => ACP + 1,2-dihexadecanoyl-sn-glycerol 3-phosphate  (cytosol_0)
   Genes: Flavobacterium_frigidarium_A8_bc54__testmultiplegenomes.RAST.CDS.488